Organism: Ostrinia furnacalis. Proteins placed by automatic annotation (unreviewed entries).

Sub-pathway: 5,6,7,8-tetrahydrofolate from 7,8-dihydrofolate
Step 1 of 1: dihydrofolate reductase (EC 1.5.1.3). Genes: A0A076FMK2
  (6S)-5,6,7,8-tetrahydrofolate + NADP(+) = 7,8-dihydrofolate + NADPH + H(+) [RHEA:15009]

Pathway: tetrahydrofolate biosynthesis (cofactor biosynthesis) in Ostrinia furnacalis.
